Coenzyme F420 biosynthesis in Microbispora triticiradicis

Class: Cofactor biosynthesis. Proteins placed by automatic annotation (unreviewed entries).

Member: phosphoenolpyruvate guanylyltransferase (EC 2.7.7.105). Genes: cofC (FED44_30805, A0A5R8YL21)
  phosphoenolpyruvate + GTP + H(+) = enolpyruvoyl-2-diphospho-5'-guanosine + diphosphate [RHEA:30519]
